Pyridoxal phosphate biosynthesis in Candidatus Coatesbacteria bacterium

Genome GCA_020348885.1 (Other_Bacteria); 3 of 8 orthologous groups present.

- dxs, Deoxyxylulose-5-phosphate synthase (COG1154; EC 2.2.1.7): JSW52_06450 (UCE26004.1, 626 aa)
- pdxA, 4-hydroxy-L-threonine phosphate dehydrogenase PdxA (COG1995; EC 1.1.1.262): JSW52_00545 (UCE27274.1, 339 aa)
- pdxJ, Pyridoxine 5'-phosphate synthase PdxJ (COG0854; EC 2.6.99.2): JSW52_08120 (UCE26317.1, 242 aa)
Not found in this genome: PdxB (COG1052), pdxK (COG2240), pdxH (COG0259), SNZ1 (COG0214), SNZ2 (COG0311)
